Organism: Lotus japonicus
Source: MapMan bin assignment (PLAZA 5.0)

Genes assigned to this bin (1):
- Lj2g0022271

MapMan bin: Carbohydrate metabolism > nucleotide sugar biosynthesis > GDP-L-fucose biosynthesis > de novo biosynthesis > GDP-D-mannose 4,6-dehydratase (MUR1)
Identifier: 3.13.2.1.1
Parent bin: Carbohydrate metabolism > nucleotide sugar biosynthesis > GDP-L-fucose biosynthesis > de novo biosynthesis
